MapMan bin: Phytohormone action > ethylene > biosynthesis
Species: Trifolium pratense
Database: MapMan bin assignment (PLAZA 5.0)
Identifier: 11.5.1
Parent bin: Phytohormone action > ethylene
Child terms with annotated genes: Phytohormone action > ethylene > biosynthesis > 1-aminocyclopropane-1-carboxylate (ACC) synthase (8); Phytohormone action > ethylene > biosynthesis > 1-aminocyclopropane-1-carboxylate (ACC) oxidase (3); Phytohormone action > ethylene > biosynthesis > regulatory substrate adaptor of CUL3-BTB E3 ubiquitin ligase (ETO) (4)

Phytohormone action > ethylene > biosynthesis > 1-aminocyclopropane-1-carboxylate (ACC) synthase (8):
TPR.G12883 TPR.G22816 TPR.G25484 TPR.G28153 TPR.G30204 TPR.G3720 TPR.G6639 TPR.G9324

Phytohormone action > ethylene > biosynthesis > 1-aminocyclopropane-1-carboxylate (ACC) oxidase (3):
TPR.G13459, TPR.G27289, TPR.G37011

Phytohormone action > ethylene > biosynthesis > regulatory substrate adaptor of CUL3-BTB E3 ubiquitin ligase (ETO) (4):
TPR.G32899 TPR.G21334 TPR.G25722 TPR.G5273
